Beta-carotene biosynthesis in Alternaria atra

Class: Carotenoid biosynthesis. Proteins placed by automatic annotation (unreviewed entries).

Member: lycopene beta-cyclase (EC 5.5.1.19); 15-cis-phytoene synthase (EC 2.5.1.32). Genes: ALTATR162_LOCUS8413 (A0A8J2I5G5)
  gamma-carotene = all-trans-beta-carotene [RHEA:32239]
  all-trans-lycopene = gamma-carotene [RHEA:32219]
  2 (2E,6E,10E)-geranylgeranyl diphosphate = 15-cis-phytoene + 2 diphosphate [RHEA:34475]
